Organism: Paramormyrops kingsleyae. Proteins placed by automatic annotation (unreviewed entries).

Member: purine-nucleoside phosphorylase (EC 2.4.2.1). Genes: ENSPKIG00000002570.1 (A0A3B3RBP3), ENSPKIG00000015502.1 (A0A3B3T2D9)
  guanosine + phosphate = alpha-D-ribose 1-phosphate + guanine [RHEA:13233]
  inosine + phosphate = alpha-D-ribose 1-phosphate + hypoxanthine [RHEA:27646]
  2'-deoxyguanosine + phosphate = 2-deoxy-alpha-D-ribose 1-phosphate + guanine [RHEA:27738]
  2'-deoxyinosine + phosphate = 2-deoxy-alpha-D-ribose 1-phosphate + hypoxanthine [RHEA:27750]
Member: purine-nucleoside phosphorylase (EC 2.4.2.1). Genes: ENSPKIG00000015502.1 (A0A3B3T472)
  guanosine + phosphate = alpha-D-ribose 1-phosphate + guanine [RHEA:13233]
  inosine + phosphate = alpha-D-ribose 1-phosphate + hypoxanthine [RHEA:27646]
  2'-deoxyinosine + phosphate = 2-deoxy-alpha-D-ribose 1-phosphate + hypoxanthine [RHEA:27750]
  2'-deoxyguanosine + phosphate = 2-deoxy-alpha-D-ribose 1-phosphate + guanine [RHEA:27738]
Member: purine-nucleoside phosphorylase (EC 2.4.2.1). Genes: ENSPKIG00000023736.1 (A0A3B3QRS7), ENSPKIG00000002570.1 (A0A3B3RCN3), ENSPKIG00000017033.1 (A0A3B3T9B0)
  inosine + phosphate = alpha-D-ribose 1-phosphate + hypoxanthine [RHEA:27646]
  guanosine + phosphate = alpha-D-ribose 1-phosphate + guanine [RHEA:13233]
  2'-deoxyguanosine + phosphate = 2-deoxy-alpha-D-ribose 1-phosphate + guanine [RHEA:27738]
  2'-deoxyinosine + phosphate = 2-deoxy-alpha-D-ribose 1-phosphate + hypoxanthine [RHEA:27750]
Member: purine-nucleoside phosphorylase (EC 2.4.2.1). Genes: ENSPKIG00000023736.1 (A0A3B3QMZ7)
  inosine + phosphate = alpha-D-ribose 1-phosphate + hypoxanthine [RHEA:27646]
  guanosine + phosphate = alpha-D-ribose 1-phosphate + guanine [RHEA:13233]
  2'-deoxyinosine + phosphate = 2-deoxy-alpha-D-ribose 1-phosphate + hypoxanthine [RHEA:27750]
  2'-deoxyguanosine + phosphate = 2-deoxy-alpha-D-ribose 1-phosphate + guanine [RHEA:27738]

Pathway: purine nucleoside salvage (purine metabolism) in Paramormyrops kingsleyae.
